Polypeptide chain elongation in Deinococcus soli (ex Cha et al. 2016)

Class: Protein biosynthesis. Proteins placed by automatic annotation (unreviewed entries).

Other members. Genes: efp (SY84_06085, A0A0F7JUV6)
